Pyrimidine Deoxyribonucleosides Degradation (SMP0497654)

Organism: Escherichia coli (strain ATCC 55124 / KO11)
Category: Metabolite Pathway / Metabolic
Propagated by homology from SMP0002075

Summary
The degradation of deoxycytidine starts with deoxycytidine being introduced into the cytosol through either a nupG or nupC symporter. Once inside, it can can be degrade through water,a hydrogen ion and a deoxycytidien deaminsa resultin in the release of a ammonium and a a deoxyuridine. The deoxyuridine is then degraded through a uracil phosphorylase resulting in the release of a deoxyribose 1-phosphate and a uracil. The degradation of thymidine starts with thymidine being introduced into the cytosol through either a nupG or nupC symporter. Thymidine is then degrades through a phosphorylase resulting in the release of a thymine and a deoxyribose 1-phosphate.

Compounds and other labels in the diagram
Ammonium; Deoxycytidine; Deoxyribose 1-phosphate; Deoxyuridine; Lipid A; Thymidine; Thymine; Uracil